Regulon: ORGLA04G0203800 targets
Species: Oryza glaberrima
Database: PlantRegMap

Genes with the motif in their promoter (1064):
EPlOGLG00000000155, EPlOGLG00000000194, EPlOGLG00000000713, EPlOGLG00000000714, EPlOGLG00000000715, EPlOGLG00000000716, EPlOGLG00000000722, EPlOGLG00000000724, EPlOGLG00000000728, EPlOGLG00000000732, EPlOGLG00000000739, EPlOGLG00000000745, EPlOGLG00000000747, EPlOGLG00000000751, EPlOGLG00000000754, EPlOGLG00000000949, EPlOGLG00000001021, EPlOGLG00000001103, EPlOGLG00000001167, EPlOGLG00000001356, EPlOGLG00000001486, EPlOGLG00000001508, EPlOGLG00000001611, EPlOGLG00000001748, EPlOGLG00000001849,
EPlOGLG00000001924, EPlOGLG00000002018, EPlOGLG00000002127, EPlOGLG00000002261, EPlOGLG00000002305, EPlOGLG00000002374, EPlOGLG00000002431, EPlOGLG00000002473, EPlOGLG00000002563, EPlOGLG00000002646, EPlOGLG00000002682, EPlOGLG00000002794, EPlOGLG00000002833, EPlOGLG00000002852, EPlOGLG00000002853, EPlOGLG00000003251, EPlOGLG00000003404, EPlOGLG00000003430, EPlOGLG00000003501, EPlOGLG00000003595, EPlOGLG00000003598, EPlOGLG00000003616, EPlOGLG00000003622, EPlOGLG00000003634, EPlOGLG00000003642,
EPlOGLG00000003643, EPlOGLG00000003654, EPlOGLG00000003656, EPlOGLG00000003675, EPlOGLG00000003682, EPlOGLG00000003684, EPlOGLG00000003688, EPlOGLG00000003692, EPlOGLG00000003694, EPlOGLG00000003699, EPlOGLG00000003704, EPlOGLG00000003706, EPlOGLG00000003712, EPlOGLG00000003730, EPlOGLG00000003743, EPlOGLG00000003754, EPlOGLG00000003759, EPlOGLG00000003765, EPlOGLG00000003775, EPlOGLG00000003776, EPlOGLG00000003784, EPlOGLG00000003787, EPlOGLG00000003794, EPlOGLG00000003797, EPlOGLG00000003799,
EPlOGLG00000003806, EPlOGLG00000003807, EPlOGLG00000003811, EPlOGLG00000003827, EPlOGLG00000003841, EPlOGLG00000003853, EPlOGLG00000003862, EPlOGLG00000003867, EPlOGLG00000003874, EPlOGLG00000003895, EPlOGLG00000003899, EPlOGLG00000003901, EPlOGLG00000003918, EPlOGLG00000003919, EPlOGLG00000003920, EPlOGLG00000003922, EPlOGLG00000003926, EPlOGLG00000003931, EPlOGLG00000003934, EPlOGLG00000003945, EPlOGLG00000003956, EPlOGLG00000003968, EPlOGLG00000003978, EPlOGLG00000003993, EPlOGLG00000004001,
EPlOGLG00000004025, EPlOGLG00000004051, EPlOGLG00000004068, EPlOGLG00000004069, EPlOGLG00000004078, EPlOGLG00000004099, EPlOGLG00000004100, EPlOGLG00000004125, EPlOGLG00000004154, EPlOGLG00000004269, EPlOGLG00000004446, EPlOGLG00000004529, EPlOGLG00000004540, EPlOGLG00000004614, EPlOGLG00000004630, EPlOGLG00000004651, EPlOGLG00000004691, EPlOGLG00000004700, EPlOGLG00000004748, EPlOGLG00000004890, EPlOGLG00000005066, EPlOGLG00000005234, EPlOGLG00000005253, EPlOGLG00000005388, EPlOGLG00000005398,
EPlOGLG00000005492, EPlOGLG00000005540, EPlOGLG00000005588, EPlOGLG00000005680, EPlOGLG00000005725, EPlOGLG00000005783, EPlOGLG00000005846, EPlOGLG00000005858, EPlOGLG00000005982, EPlOGLG00000005992, EPlOGLG00000006010, EPlOGLG00000006061, EPlOGLG00000006113, EPlOGLG00000006114, EPlOGLG00000006159, EPlOGLG00000006232, EPlOGLG00000006239, EPlOGLG00000006277, EPlOGLG00000006315, EPlOGLG00000006391, EPlOGLG00000006405, EPlOGLG00000006564, EPlOGLG00000006611, EPlOGLG00000006713, EPlOGLG00000006728,
EPlOGLG00000006752, EPlOGLG00000006947, EPlOGLG00000007002, EPlOGLG00000007060, EPlOGLG00000007132, EPlOGLG00000007196, EPlOGLG00000007212, EPlOGLG00000007229, EPlOGLG00000007351, EPlOGLG00000007441, EPlOGLG00000007530, EPlOGLG00000007567, EPlOGLG00000007747, EPlOGLG00000007748, EPlOGLG00000007749, EPlOGLG00000007814, EPlOGLG00000007863, EPlOGLG00000007995, EPlOGLG00000008088, EPlOGLG00000008280, EPlOGLG00000008535, EPlOGLG00000008543, EPlOGLG00000008551, EPlOGLG00000008660, EPlOGLG00000008686,
EPlOGLG00000008763, EPlOGLG00000008771, EPlOGLG00000008812, EPlOGLG00000008814, EPlOGLG00000008848, EPlOGLG00000008886, EPlOGLG00000008950, EPlOGLG00000008972, EPlOGLG00000008997, EPlOGLG00000009020, EPlOGLG00000009063, EPlOGLG00000009294, EPlOGLG00000009303, EPlOGLG00000009396, EPlOGLG00000009398, EPlOGLG00000009464, EPlOGLG00000009589, EPlOGLG00000009599, EPlOGLG00000009716, EPlOGLG00000009809, EPlOGLG00000009810, EPlOGLG00000009822, EPlOGLG00000009855, EPlOGLG00000009944, EPlOGLG00000009983,
EPlOGLG00000009992, EPlOGLG00000010138, EPlOGLG00000010177, EPlOGLG00000010220, EPlOGLG00000010492, EPlOGLG00000010495, EPlOGLG00000010584, EPlOGLG00000010629, EPlOGLG00000010688, EPlOGLG00000010788, EPlOGLG00000010917, EPlOGLG00000010951, EPlOGLG00000011102, EPlOGLG00000011163, EPlOGLG00000011171, EPlOGLG00000011212, EPlOGLG00000011231, EPlOGLG00000011233, EPlOGLG00000011249, EPlOGLG00000011266, EPlOGLG00000011308, EPlOGLG00000011357, EPlOGLG00000011360, EPlOGLG00000011371, EPlOGLG00000011420,
EPlOGLG00000011632, EPlOGLG00000011644, EPlOGLG00000011697, EPlOGLG00000011847, EPlOGLG00000011921, EPlOGLG00000011975, EPlOGLG00000012055, EPlOGLG00000012099, EPlOGLG00000012397, EPlOGLG00000012422, EPlOGLG00000012470, EPlOGLG00000012613, EPlOGLG00000012696, EPlOGLG00000012729, EPlOGLG00000012818, EPlOGLG00000012834, EPlOGLG00000012864, EPlOGLG00000012946, EPlOGLG00000012953, EPlOGLG00000012969, EPlOGLG00000013121, EPlOGLG00000013131, EPlOGLG00000013143, EPlOGLG00000013228, EPlOGLG00000013749,
EPlOGLG00000013973, EPlOGLG00000013974, EPlOGLG00000014004, EPlOGLG00000014020, EPlOGLG00000014195, EPlOGLG00000014214, EPlOGLG00000014258, EPlOGLG00000014303, EPlOGLG00000014372, EPlOGLG00000014422, EPlOGLG00000014471, EPlOGLG00000014595, EPlOGLG00000014762, EPlOGLG00000014821, EPlOGLG00000014877, EPlOGLG00000014914, EPlOGLG00000015052, EPlOGLG00000015082, EPlOGLG00000015156, EPlOGLG00000015183, EPlOGLG00000015240, EPlOGLG00000015350, EPlOGLG00000015409, EPlOGLG00000015423, EPlOGLG00000015512,
EPlOGLG00000015585, EPlOGLG00000015594, EPlOGLG00000015614, EPlOGLG00000015625, EPlOGLG00000015640, EPlOGLG00000015677, EPlOGLG00000015796, EPlOGLG00000015820, EPlOGLG00000016020, EPlOGLG00000016025, EPlOGLG00000016041, EPlOGLG00000016043, EPlOGLG00000016128, EPlOGLG00000016170, EPlOGLG00000016182, EPlOGLG00000016219, EPlOGLG00000016226, EPlOGLG00000016230, EPlOGLG00000016291, EPlOGLG00000016349, EPlOGLG00000016410, EPlOGLG00000016459, EPlOGLG00000016465, EPlOGLG00000016490, EPlOGLG00000016493,
EPlOGLG00000016555, EPlOGLG00000016594, EPlOGLG00000016597, EPlOGLG00000016609, EPlOGLG00000016621, EPlOGLG00000016680, EPlOGLG00000016694, EPlOGLG00000016752, EPlOGLG00000016757, EPlOGLG00000016778, EPlOGLG00000016808, EPlOGLG00000016829, EPlOGLG00000016869, EPlOGLG00000016925, EPlOGLG00000017015, EPlOGLG00000017094, EPlOGLG00000017128, EPlOGLG00000017163, EPlOGLG00000017190, EPlOGLG00000017220, EPlOGLG00000017276, EPlOGLG00000017427, EPlOGLG00000017429, EPlOGLG00000017472, EPlOGLG00000017557,
EPlOGLG00000017576, EPlOGLG00000017671, EPlOGLG00000017722, EPlOGLG00000017799, EPlOGLG00000017882, EPlOGLG00000017960, EPlOGLG00000018056, EPlOGLG00000018067, EPlOGLG00000018074, EPlOGLG00000018124, EPlOGLG00000018141, EPlOGLG00000018317, EPlOGLG00000018344, EPlOGLG00000018386, EPlOGLG00000018450, EPlOGLG00000018565, EPlOGLG00000018619, EPlOGLG00000018807, EPlOGLG00000018858, EPlOGLG00000018940, EPlOGLG00000019009, EPlOGLG00000019053, EPlOGLG00000019100, EPlOGLG00000019164, EPlOGLG00000019229,
EPlOGLG00000019371, EPlOGLG00000019410, EPlOGLG00000019521, EPlOGLG00000019567, EPlOGLG00000019571, EPlOGLG00000019645, EPlOGLG00000019663, EPlOGLG00000019670, EPlOGLG00000019704, EPlOGLG00000019712, EPlOGLG00000019749, EPlOGLG00000019854, EPlOGLG00000019956, EPlOGLG00000020037, EPlOGLG00000020097, EPlOGLG00000020166, EPlOGLG00000020197, EPlOGLG00000020256, EPlOGLG00000020443, EPlOGLG00000020650, EPlOGLG00000020715, EPlOGLG00000020722, EPlOGLG00000021003, EPlOGLG00000021022, EPlOGLG00000021452,
EPlOGLG00000021489, EPlOGLG00000021753, EPlOGLG00000021814, EPlOGLG00000021815, EPlOGLG00000021822, EPlOGLG00000021847, EPlOGLG00000021921, EPlOGLG00000022451, EPlOGLG00000022534, EPlOGLG00000022546, EPlOGLG00000022576, EPlOGLG00000022577, EPlOGLG00000022740, EPlOGLG00000022806, EPlOGLG00000022821, EPlOGLG00000022929, EPlOGLG00000023147, EPlOGLG00000023151, EPlOGLG00000023175, EPlOGLG00000023333, EPlOGLG00000023494, EPlOGLG00000023498, EPlOGLG00000023678, EPlOGLG00000023708, EPlOGLG00000024015,
EPlOGLG00000024098, EPlOGLG00000024536, EPlOGLG00000024555, EPlOGLG00000024677, EPlOGLG00000024692, EPlOGLG00000024711, EPlOGLG00000024778, EPlOGLG00000024855, EPlOGLG00000024896, EPlOGLG00000025002, EPlOGLG00000025042, EPlOGLG00000025103, EPlOGLG00000025211, EPlOGLG00000025245, EPlOGLG00000025327, EPlOGLG00000025464, EPlOGLG00000025488, EPlOGLG00000025638, EPlOGLG00000025710, EPlOGLG00000025711, EPlOGLG00000025786, EPlOGLG00000025808, EPlOGLG00000025819, EPlOGLG00000025840, EPlOGLG00000026009,
EPlOGLG00000026081, EPlOGLG00000026266, EPlOGLG00000026303, EPlOGLG00000026366, EPlOGLG00000026688, EPlOGLG00000026690, EPlOGLG00000026745, EPlOGLG00000026995, EPlOGLG00000027092, EPlOGLG00000027103, EPlOGLG00000027110, EPlOGLG00000027128, EPlOGLG00000027131, EPlOGLG00000027156, EPlOGLG00000027158, EPlOGLG00000027166, EPlOGLG00000027173, EPlOGLG00000027193, EPlOGLG00000027299, EPlOGLG00000027311, EPlOGLG00000027343, EPlOGLG00000027345, EPlOGLG00000027392, EPlOGLG00000027394, EPlOGLG00000027406,
EPlOGLG00000027430, EPlOGLG00000027479, EPlOGLG00000027542, EPlOGLG00000027628, EPlOGLG00000027658, EPlOGLG00000027681, EPlOGLG00000027692, EPlOGLG00000027806, EPlOGLG00000027816, EPlOGLG00000027880, EPlOGLG00000028230, EPlOGLG00000028371, EPlOGLG00000028468, EPlOGLG00000028649, EPlOGLG00000028681, EPlOGLG00000028712, EPlOGLG00000028728, EPlOGLG00000028730, EPlOGLG00000028734, EPlOGLG00000028774, EPlOGLG00000028816, EPlOGLG00000028853, EPlOGLG00000028982, EPlOGLG00000029022, EPlOGLG00000029237,
EPlOGLG00000029243, EPlOGLG00000029264, EPlOGLG00000029501, EPlOGLG00000029542, EPlOGLG00000029543, EPlOGLG00000029554, EPlOGLG00000029560, EPlOGLG00000029631, EPlOGLG00000029721, EPlOGLG00000029736, EPlOGLG00000029881, EPlOGLG00000030001, EPlOGLG00000030004, EPlOGLG00000030116, EPlOGLG00000030135, EPlOGLG00000030340, EPlOGLG00000030399, EPlOGLG00000030416, EPlOGLG00000030456, EPlOGLG00000030548, EPlOGLG00000030619, EPlOGLG00000030642, EPlOGLG00000030730, EPlOGLG00000030772, EPlOGLG00000030778,
EPlOGLG00000030872, EPlOGLG00000031111, EPlOGLG00000031139, EPlOGLG00000031359, EPlOGLG00000031468, EPlOGLG00000031557, EPlOGLG00000031769, EPlOGLG00000031990, EPlOGLG00000032088, EPlOGLG00000032094, EPlOGLG00000032360, EPlOGLG00000032383, EPlOGLG00000032385, EPlOGLG00000032397, EPlOGLG00000032817, EPlOGLG00000032891, EPlOGLG00000032893, EPlOGLG00000032894, EPlOGLG00000032971, EPlOGLG00000032996, EPlOGLG00000032998, EPlOGLG00000033088, EPlOGLG00000033089, EPlOGLG00000033105, EPlOGLG00000033139,
EPlOGLG00000033206, EPlOGLG00000033228, EPlOGLG00000033311, EPlOGLG00000033322, EPlOGLG00000033506, EPlOGLG00000033563, EPlOGLG00000033626, EPlOGLG00000033732, EPlOGLG00000033733, EPlOGLG00000033751, EPlOGLG00000033758, EPlOGLG00000033896, EPlOGLG00000033978, EPlOGLG00000034133, EPlOGLG00000034211, EPlOGLG00000034319, EPlOGLG00000034363, EPlOGLG00000034377, EPlOGLG00000034541, EPlOGLG00000034743, EPlOGLG00000034745, EPlOGLG00000034962, EPlOGLG00000035006, EPlOGLG00000035167, EPlOGLG00000035269,
EPlOGLG00000035278, EPlOGLG00000035284, EPlOGLG00000035305, EPlOGLG00000035311, EPlOGLG00000035487, EPlOGLG00000035496, EPlOGLG00000035654, EPlOGLG00000035702, EPlOGLG00000035748, EPlOGLG00000035817, EPlOGLG00000036534, EPlOGLG00000036551, EPlOGLG00000036862, EPlOGLG00000037086, EPlOGLG00000037115, EPlOGLG00000037361, EPlOGLG00000037387, EPlOGLG00000037414, EPlOGLG00000037432, EPlOGLG00000037463, EPlOGLG00000037497, EPlOGLG00000037510, EPlOGLG00000037683, EPlOGLG00000037784, EPlOGLG00000037870,
EPlOGLG00000038084, EPlOGLG00000038407, EPlOGLG00000038458, EPlOGLG00000038483, EPlOGLG00000038501, EPlOGLG00000038518, EPlOGLG00000038883, EPlOGLG00000038937, EPlOGLG00000039058, EPlOGLG00000039188, EPlOGLG00000039262, EPlOGLG00000039336, EPlOGLG00000039345, EPlOGLG00000039415, EPlOGLG00000039442, EPlOGLG00000039466, EPlOGLG00000039570, EPlOGLG00000039677, EPlOGLG00000039712, EPlOGLG00000039845, EPlOGLG00000039862, EPlOGLG00000039871, EPlOGLG00000040001, EPlOGLG00000040087, EPlOGLG00000040096,
EPlOGLG00000040283, EPlOGLG00000040339, EPlOGLG00000040358, EPlOGLG00000040413, EPlOGLG00000040481, EPlOGLG00000040543, EPlOGLG00000040591, EPlOGLG00000040614, EPlOGLG00000040625, EPlOGLG00000040665, EPlOGLG00000040687, EPlOGLG00000040863, EPlOGLG00000040906, EPlOGLG00000040933, EPlOGLG00000040949, EPlOGLG00000041166, EPlOGLG00000041177, ORGLA01G0009400, ORGLA01G0009500, ORGLA01G0011500, ORGLA01G0018600, ORGLA01G0020900, ORGLA01G0022800, ORGLA01G0025500, ORGLA01G0026800,
ORGLA01G0030600, ORGLA01G0063000, ORGLA01G0063300, ORGLA01G0080700, ORGLA01G0082400, ORGLA01G0088000, ORGLA01G0090800, ORGLA01G0112200, ORGLA01G0115800, ORGLA01G0122400, ORGLA01G0127200, ORGLA01G0145900, ORGLA01G0153700, ORGLA01G0156000, ORGLA01G0158700, ORGLA01G0168400, ORGLA01G0171100, ORGLA01G0188000, ORGLA01G0189000, ORGLA01G0217700, ORGLA01G0224700, ORGLA01G0240400, ORGLA01G0264700, ORGLA01G0277200, ORGLA01G0287900,
ORGLA01G0307100, ORGLA01G0308000, ORGLA01G0316000, ORGLA01G0323300, ORGLA01G0324400, ORGLA01G0329300, ORGLA01G0331000, ORGLA01G0336400, ORGLA01G0342700, ORGLA01G0346700, ORGLA01G0364100, ORGLA01G0370600, ORGLA01G0373100, ORGLA01G0373200, ORGLA01G0380100, ORGLA01G0386500, ORGLA01G0398100, ORGLA01G0402600, ORGLA01G0404200, ORGLA02G0000800, ORGLA02G0002000, ORGLA02G0006500, ORGLA02G0007400, ORGLA02G0013000, ORGLA02G0015700,
ORGLA02G0025800, ORGLA02G0028300, ORGLA02G0030000, ORGLA02G0032400, ORGLA02G0037800, ORGLA02G0040600, ORGLA02G0041200, ORGLA02G0046500, ORGLA02G0054000, ORGLA02G0074500, ORGLA02G0083600, ORGLA02G0086700, ORGLA02G0089500, ORGLA02G0094100, ORGLA02G0100300, ORGLA02G0101500, ORGLA02G0125400, ORGLA02G0142700, ORGLA02G0150200, ORGLA02G0161100, ORGLA02G0167600, ORGLA02G0168700, ORGLA02G0170400, ORGLA02G0174800, ORGLA02G0177500,
ORGLA02G0188300, ORGLA02G0189400, ORGLA02G0192000, ORGLA02G0193900, ORGLA02G0215900, ORGLA02G0216200, ORGLA02G0221600, ORGLA02G0229700, ORGLA02G0239100, ORGLA02G0241600, ORGLA02G0244500, ORGLA02G0273100, ORGLA02G0273200, ORGLA02G0283300, ORGLA02G0285900, ORGLA02G0293000, ORGLA02G0297300, ORGLA02G0298500, ORGLA02G0303100, ORGLA02G0303500, ORGLA02G0345600, ORGLA02G0355700, ORGLA03G0000900, ORGLA03G0005100, ORGLA03G0013100,
ORGLA03G0018700, ORGLA03G0030500, ORGLA03G0030700, ORGLA03G0037500, ORGLA03G0050400, ORGLA03G0073700, ORGLA03G0074700, ORGLA03G0081400, ORGLA03G0093100, ORGLA03G0095600, ORGLA03G0111800, ORGLA03G0116500, ORGLA03G0150200, ORGLA03G0158500, ORGLA03G0159800, ORGLA03G0185600, ORGLA03G0186400, ORGLA03G0188200, ORGLA03G0195800, ORGLA03G0205100, ORGLA03G0209400, ORGLA03G0226800, ORGLA03G0233200, ORGLA03G0250600, ORGLA03G0273500,
ORGLA03G0274800, ORGLA03G0282600, ORGLA03G0285500, ORGLA03G0286300, ORGLA03G0291200, ORGLA03G0299400, ORGLA03G0312100, ORGLA03G0312200, ORGLA03G0318400, ORGLA03G0341300, ORGLA03G0341700, ORGLA03G0346000, ORGLA03G0351300, ORGLA03G0364600, ORGLA03G0368400, ORGLA03G0381400, ORGLA03G0382000, ORGLA03G0385800, ORGLA03G0399600, ORGLA04G0002400, ORGLA04G0003500, ORGLA04G0006100, ORGLA04G0016600, ORGLA04G0019200, ORGLA04G0019600,
ORGLA04G0021300, ORGLA04G0028200, ORGLA04G0059200, ORGLA04G0072500, ORGLA04G0082000, ORGLA04G0091700, ORGLA04G0145300, ORGLA04G0168200, ORGLA04G0183100, ORGLA04G0189200, ORGLA04G0190800, ORGLA04G0199400, ORGLA04G0210800, ORGLA04G0240100, ORGLA04G0241800, ORGLA05G0000600, ORGLA05G0007100, ORGLA05G0007200, ORGLA05G0008300, ORGLA05G0009100, ORGLA05G0017500, ORGLA05G0025000, ORGLA05G0026300, ORGLA05G0027200, ORGLA05G0041600,
ORGLA05G0042600, ORGLA05G0046700, ORGLA05G0058200, ORGLA05G0062900, ORGLA05G0071000, ORGLA05G0078900, ORGLA05G0082700, ORGLA05G0094500, ORGLA05G0114400, ORGLA05G0114500, ORGLA05G0114700, ORGLA05G0121200, ORGLA05G0122900, ORGLA05G0123500, ORGLA05G0124400, ORGLA05G0125500, ORGLA05G0139300, ORGLA05G0142400, ORGLA05G0144500, ORGLA05G0152000, ORGLA05G0167400, ORGLA05G0170900, ORGLA05G0176000, ORGLA05G0196300, ORGLA05G0204200,
ORGLA05G0205600, ORGLA05G0224100, ORGLA05G0237500, ORGLA05G0239000, ORGLA05G0247200, ORGLA06G0018200, ORGLA06G0019000, ORGLA06G0019100, ORGLA06G0022300, ORGLA06G0022700, ORGLA06G0023900, ORGLA06G0035000, ORGLA06G0044400, ORGLA06G0047700, ORGLA06G0048000, ORGLA06G0068900, ORGLA06G0074000, ORGLA06G0081000, ORGLA06G0084100, ORGLA06G0097000, ORGLA06G0098400, ORGLA06G0105100, ORGLA06G0108800, ORGLA06G0121000, ORGLA06G0121900,
ORGLA06G0127100, ORGLA06G0133500, ORGLA06G0144600, ORGLA06G0144800, ORGLA06G0148800, ORGLA06G0153000, ORGLA06G0179000, ORGLA06G0181500, ORGLA06G0191900, ORGLA06G0194000, ORGLA06G0194500, ORGLA06G0202400, ORGLA06G0212200, ORGLA06G0212300, ORGLA06G0213400, ORGLA06G0239800, ORGLA06G0246400, ORGLA06G0248000, ORGLA06G0249100, ORGLA06G0269400, ORGLA06G0292200, ORGLA06G0301600, ORGLA07G0003100, ORGLA07G0004000, ORGLA07G0008700,
ORGLA07G0017800, ORGLA07G0023800, ORGLA07G0027800, ORGLA07G0042900, ORGLA07G0047400, ORGLA07G0094000, ORGLA07G0111900, ORGLA07G0118100, ORGLA07G0119600, ORGLA07G0124600, ORGLA07G0127200, ORGLA07G0145800, ORGLA07G0146000, ORGLA07G0149400, ORGLA07G0151000, ORGLA07G0162500, ORGLA07G0163600, ORGLA07G0183000, ORGLA07G0185900, ORGLA07G0202100, ORGLA07G0216100, ORGLA07G0228000, ORGLA07G0237100, ORGLA07G0247400, ORGLA07G0257700,
ORGLA07G0258900, ORGLA07G0260700, ORGLA07G0265800, ORGLA07G0267000, ORGLA08G0005000, ORGLA08G0009600, ORGLA08G0010300, ORGLA08G0022100, ORGLA08G0023500, ORGLA08G0028900, ORGLA08G0029900, ORGLA08G0042600, ORGLA08G0046400, ORGLA08G0049400, ORGLA08G0072100, ORGLA08G0073300, ORGLA08G0092200, ORGLA08G0094200, ORGLA08G0095900, ORGLA08G0098200, ORGLA08G0115800, ORGLA08G0128000, ORGLA08G0128700, ORGLA08G0129100, ORGLA08G0147700,
ORGLA08G0161300, ORGLA08G0171200, ORGLA08G0184100, ORGLA08G0184200, ORGLA08G0188200, ORGLA08G0189300, ORGLA08G0190200, ORGLA08G0196200, ORGLA08G0198000, ORGLA08G0198500, ORGLA08G0205900, ORGLA08G0209300, ORGLA08G0217900, ORGLA08G0221800, ORGLA08G0221900, ORGLA08G0226700, ORGLA08G0228400, ORGLA08G0230600, ORGLA08G0232500, ORGLA09G0001000, ORGLA09G0026400, ORGLA09G0031700, ORGLA09G0049800, ORGLA09G0054500, ORGLA09G0058300,
ORGLA09G0060000, ORGLA09G0062600, ORGLA09G0068600, ORGLA09G0076200, ORGLA09G0080200, ORGLA09G0083900, ORGLA09G0090300, ORGLA09G0112600, ORGLA09G0149800, ORGLA09G0152700, ORGLA09G0164600, ORGLA09G0182200, ORGLA10G0000600, ORGLA10G0001000, ORGLA10G0011400, ORGLA10G0017200, ORGLA10G0017500, ORGLA10G0018600, ORGLA10G0063200, ORGLA10G0070300, ORGLA10G0076900, ORGLA10G0095700, ORGLA10G0098000, ORGLA10G0108800, ORGLA10G0114300,
ORGLA10G0116200, ORGLA10G0119700, ORGLA10G0122900, ORGLA10G0130800, ORGLA10G0132100, ORGLA10G0137100, ORGLA10G0141600, ORGLA10G0143300, ORGLA10G0147000, ORGLA10G0153900, ORGLA10G0168500, ORGLA11G0017800, ORGLA11G0029500, ORGLA11G0034000, ORGLA11G0034100, ORGLA11G0046200, ORGLA11G0049400, ORGLA11G0049500, ORGLA11G0057100, ORGLA11G0061900, ORGLA11G0065000, ORGLA11G0069800, ORGLA11G0071100, ORGLA11G0074100, ORGLA11G0079800,
ORGLA11G0081000, ORGLA11G0082200, ORGLA11G0087000, ORGLA11G0090900, ORGLA11G0096800, ORGLA11G0098100, ORGLA11G0098900, ORGLA11G0100400, ORGLA11G0110200, ORGLA11G0123400, ORGLA11G0125000, ORGLA11G0140900, ORGLA11G0146200, ORGLA11G0150700, ORGLA11G0151100, ORGLA11G0151900, ORGLA11G0159700, ORGLA11G0162600, ORGLA11G0165100, ORGLA11G0167200, ORGLA11G0170800, ORGLA11G0175700, ORGLA11G0188100, ORGLA11G0188500, ORGLA11G0191600,
ORGLA11G0198500, ORGLA11G0215700, ORGLA11G0218900, ORGLA11G0219600, ORGLA11G0219700, ORGLA11G0222900, ORGLA12G0002600, ORGLA12G0004500, ORGLA12G0024000, ORGLA12G0026800, ORGLA12G0033900, ORGLA12G0040700, ORGLA12G0043800, ORGLA12G0051400, ORGLA12G0053200, ORGLA12G0055700, ORGLA12G0057100, ORGLA12G0067200, ORGLA12G0098700, ORGLA12G0111700, ORGLA12G0115500, ORGLA12G0116300, ORGLA12G0116400, ORGLA12G0118900, ORGLA12G0135400,
ORGLA12G0136400, ORGLA12G0138500, ORGLA12G0139400, ORGLA12G0143100, ORGLA12G0168000, ORGLA12G0173300, ORGLA12G0175000, ORGLA12G0175700, ORGLA12G0184800, ORGLA12G0186400, ORGLA12G0195900, ORGLA12G0200400, ORGLA12G0200500, rpl22
